A KEGG organism pathway
Organism: Rhinopithecus bieti (black snub-nosed monkey) (Eukaryotes > Animals > Mammals > Primates)
The steps and any description are KEGG's general ones. This genome's genes are matched to them by orthology.

[Interactions and regulation (reference wiring, genes placed by orthology)]
  beta-D-Fructose 2,6-bisphosphate activates PFKM group (PFKM, PFKL, 108520497 [pfkA], 108528963 [pfkA]).
  beta-D-Fructose 2,6-bisphosphate inhibits FBP1/FBP2.
  HNF4A induces expression of G6PC1/G6PC3 and PCK1/PCK2.
  LEP activates LEPR.
  MAP3K7 activates PRKAA2 group (PRKAA2, PRKAA1, PRKAB2, PRKAB1, PRKAG3, PRKAG2, PRKAG1) by phosphorylation.
  PRKAA2 group inhibits ELAVL1/108542555 [ELAVL1].
  PRKAA2 group activates PFKFB1 group (PFKFB1, PFKFB2, PFKFB3, PFKFB4), EEF2K, PPARGC1A, MLYCD and the complex of TSC1 + TSC2 by phosphorylation.
  PRKAA2 group inhibits CRTC2, GYS1/GYS2, LIPE, HMGCR, ACACB, MTOR/RPTOR/AKT1S1, TBC1D1 and CFTR by phosphorylation.
  PRKAA2 group indirectly activates CD36.
  PRKAA2 group indirectly inhibits SREBF1.
  CRTC2 induces expression of PCK1/PCK2 and PPARGC1A.
  EEF2K inhibits EEF2.
  ELAVL1/108542555 [ELAVL1] activates CCND1 and CCNA2/CCNA1.
  PPARGC1A changes state to PPARGC1A.
  PPARGC1A induces expression of SLC2A4.
  TBC1D1 inhibits RAB2A group (RAB2A, RAB8A, RAB10, RAB14).
  RAB2A group activates SLC2A4.
  SREBF1 induces expression of FASN/108525064 [FASN] and SCD5/SCD.
  The complex of TSC1 + TSC2 inhibits RHEB.
  RHEB activates MTOR/RPTOR/AKT1S1.
  MTOR/RPTOR/AKT1S1 activates RPS6KB2/RPS6KB1 and PPARG.
  MTOR/RPTOR/AKT1S1 inhibits EIF4EBP1 and ULK1.
  CREB1 group (CREB1, CREB3L3, CREB3L4, CREB3, CREB3L1, CREB3L2, CREB5) binds CRTC2.
  ADIPOQ activates ADIPOR2/ADIPOR1.
  ADIPOR2/ADIPOR1 indirectly activates Calcium cation.
  Calcium cation activates CAMKK2.
  CAMKK2 activates PRKAA2 group by phosphorylation.
  ADRA1A indirectly activates PRKAA2 group.
  The complex of STRADA/STRADB + CAB39L/CAB39 + STK11 activates PRKAA2 group by phosphorylation.
  NAD+ activates SIRT1.
  FOXO1/FOXO3 changes state to FOXO1/FOXO3.
  CIDEA inhibits PRKAA2 group.
  Malonyl-CoA inhibits CPT1A/CPT1C/108539398 [CPT1B].
  IGF1 activates IGF1R.
  IGF1R activates IRS1/IRS2/IRS4.
  IRS1/IRS2/IRS4 activates PIK3CA group (PIK3CA, PIK3CD, PIK3CB, PIK3R2, PIK3R3, PIK3R1).
  PIK3CA group activates Phosphatidylinositol-3,4,5-trisphosphate.
  INS activates INSR.
  INSR activates IRS1/IRS2/IRS4.
  AKT3/AKT1/AKT2 inhibits the complex of TSC1 + TSC2.

[Genes]
  EEF2 (108512103): elongation factor 2 [K03234]
  CREB3L3 (108512141): cyclic AMP-responsive element-binding protein 3-like protein 3 isoform X1 [K09048]
  PPP2R3A (108512434): LOW QUALITY PROTEIN: serine/threonine-protein phosphatase 2A regulatory subunit B'' subunit alpha [K11583]
  AKT3 (108512498): RAC-gamma serine/threonine-protein kinase [K04456; EC 2.7.11.1]
  HMGCR (108513080): 3-hydroxy-3-methylglutaryl-Coenzyme A reductase [K00021; EC 1.1.1.34]
  TSC1 (108513580): hamartin isoform X1 [K07206]
  EIF4EBP1 (108513587): eukaryotic translation initiation factor 4E-binding protein 1 [K07205]
  LIPE (108513895): hormone-sensitive lipase isoform X1 [K07188; EC 3.1.1.79]
  FOXO1 (108514115): forkhead box protein O1 [K07201]
  EEF2K (108514252): eukaryotic elongation factor 2 kinase [K08292; EC 2.7.11.20]
  SLC2A4 (108514300): solute carrier family 2, facilitated glucose transporter member 4 [K07191]
  SIRT1 (108514897): LOW QUALITY PROTEIN: NAD-dependent protein deacetylase sirtuin-1 [K11411; EC 2.3.1.286]
  PCK1 (108515330): phosphoenolpyruvate carboxykinase, cytosolic [GTP] [K01596; EC 4.1.1.32]
  CCNA2 (108515587): cyclin-A2 [K06627]
  CIDEA (108515757): cell death activator CIDE-A [K25893]
  PPP2R5A (108515863): serine/threonine-protein phosphatase 2A 56 kDa regulatory subunit alpha isoform [K11584]
  PFKM (108515952): ATP-dependent 6-phosphofructokinase, muscle type isoform X1 [K00850; EC 2.7.1.11]
  108516076: serine/threonine-protein phosphatase 2A 55 kDa regulatory subunit B gamma isoform-like [K04354]
  CCNA1 (108516606): cyclin-A1 isoform X1 [K06627]
  SCD5 (108516988): stearoyl-CoA desaturase 5 isoform X1 [K00507; EC 1.14.19.1]
  PRKAB2 (108517082): 5'-AMP-activated protein kinase subunit beta-2 [K07199]
  PPARG (108517991): peroxisome proliferator-activated receptor gamma [K08530]
  PRKAG3 (108518487): 5'-AMP-activated protein kinase subunit gamma-3 isoform X1 [K07200]
  RPS6KB2 (108518621): ribosomal protein S6 kinase beta-2 isoform X1 [K04688; EC 2.7.11.1]
  PPP2CB (108518653): LOW QUALITY PROTEIN: serine/threonine-protein phosphatase 2A catalytic subunit beta isoform [K04382; EC 3.1.3.16]
  CRTC2 (108518844): CREB-regulated transcription coactivator 2 isoform X1 [K16333]
  CREB3L4 (108518846): cyclic AMP-responsive element-binding protein 3-like protein 4 [K09048]
  CREB3 (108518996): LOW QUALITY PROTEIN: cyclic AMP-responsive element-binding protein 3 [K09048]
  CREB3L1 (108519245): cyclic AMP-responsive element-binding protein 3-like protein 1 [K09048]
  TSC2 (108519399): tuberin isoform X1 [K07207]
  PPP2R3C (108519463): serine/threonine-protein phosphatase 2A regulatory subunit B'' subunit gamma [K11583]
  108520497: LOW QUALITY PROTEIN: ATP-dependent 6-phosphofructokinase, platelet type-like [K00850; EC 2.7.1.11]
  MLYCD (108521245): malonyl-CoA decarboxylase, mitochondrial [K01578; EC 4.1.1.9]
  AKT1 (108521880): LOW QUALITY PROTEIN: RAC-alpha serine/threonine-protein kinase [K04456; EC 2.7.11.1]
  ADIPOR2 (108522814): adiponectin receptor protein 2 [K07297]
  PRKAG2 (108523111): 5'-AMP-activated protein kinase subunit gamma-2 [K07200]
  RHEB (108523126): GTP-binding protein Rheb [K07208]
  GYS1 (108523620): glycogen [starch] synthase, muscle isoform X1 [K00693; EC 2.4.1.11]
  PPP2R1A (108523953): serine/threonine-protein phosphatase 2A 65 kDa regulatory subunit A alpha isoform [K03456]
  108525064: LOW QUALITY PROTEIN: fatty acid synthase-like [K00665; EC 2.3.1.85]
  PPARGC1A (108526071): peroxisome proliferator-activated receptor gamma coactivator 1-alpha isoform X1 [K07202]
  CFTR (108526537): cystic fibrosis transmembrane conductance regulator isoform X1 [K05031; EC 5.6.1.6]
  G6PC1 (108526779): glucose-6-phosphatase isoform X1 [K01084; EC 3.1.3.9]
  PFKFB4 (108526937): 6-phosphofructo-2-kinase/fructose-2, 6-bisphosphatase 4 [K19030; EC 2.7.1.105, 3.1.3.46]
  IRS2 (108527055): insulin receptor substrate 2 [K07187]
  ULK1 (108527503): serine/threonine-protein kinase ULK1 isoform X1 [K21357; EC 2.7.11.1]
  108528963: ATP-dependent 6-phosphofructokinase, muscle type [K00850; EC 2.7.1.11]
  FBP1 (108529297): fructose-1,6-bisphosphatase 1 [K03841; EC 3.1.3.11]
  FBP2 (108529298): fructose-1,6-bisphosphatase isozyme 2 [K03841; EC 3.1.3.11]
  PPP2CA (108529557): serine/threonine-protein phosphatase 2A catalytic subunit alpha isoform [K04382; EC 3.1.3.16]
  CAMKK2 (108529638): calcium/calmodulin-dependent protein kinase kinase 2 isoform X1 [K07359; EC 2.7.11.17]
  PPP2R2B (108529771): serine/threonine-protein phosphatase 2A 55 kDa regulatory subunit B beta isoform isoform X1 [K04354]
  PFKFB3 (108529910): 6-phosphofructo-2-kinase/fructose-2, 6-bisphosphatase 3 isoform X1 [K01103; EC 2.7.1.105, 3.1.3.46]
  STK11 (108530261): serine/threonine-protein kinase STK11 isoform X1 [K07298; EC 2.7.11.1]
  ADIPOQ (108530435): adiponectin [K07296]
  CAB39L (108530733): calcium-binding protein 39-like isoform X1 [K08272]
  STRADB (108531952): STE20-related kinase adapter protein beta [K17532]
  G6PC3 (108532178): glucose-6-phosphatase 3 isoform X1 [K01084; EC 3.1.3.9]
  RAB10 (108532677): ras-related protein Rab-10 isoform X1 [K07903]
  LEPR (108532879): LOW QUALITY PROTEIN: leptin receptor [K05062]
  PRKAA2 (108532936): 5'-AMP-activated protein kinase catalytic subunit alpha-2 [K07198; EC 2.7.11.31]
  PIK3CA (108532960): LOW QUALITY PROTEIN: phosphatidylinositol 4,5-bisphosphate 3-kinase catalytic subunit alpha isoform [K00922; EC 2.7.1.153]
  RPS6KB1 (108533071): LOW QUALITY PROTEIN: ribosomal protein S6 kinase beta-1 [K04688; EC 2.7.11.1]
  HNF4A (108533384): hepatocyte nuclear factor 4-alpha isoform X1 [K07292]
  PPP2R5D (108533479): serine/threonine-protein phosphatase 2A 56 kDa regulatory subunit delta isoform isoform X1 [K11584]
  FOXO3 (108533814): forkhead box protein O3 [K09408]
  PRKAB1 (108534006): 5'-AMP-activated protein kinase subunit beta-1 isoform X1 [K07199]
  FASN (108534089): LOW QUALITY PROTEIN: fatty acid synthase [K00665; EC 2.3.1.85]
  RPTOR (108534267): regulatory-associated protein of mTOR [K07204]
  PIK3R2 (108534276): phosphatidylinositol 3-kinase regulatory subunit beta [K02649]
  ACACB (108534384): acetyl-CoA carboxylase 2 isoform X1 [K01946; EC 6.4.1.2, 6.3.4.14, 2.1.3.15]
  INSR (108534554): LOW QUALITY PROTEIN: insulin receptor [K04527; EC 2.7.10.1]
  ELAVL1 (108534584): LOW QUALITY PROTEIN: ELAV-like protein 1 [K13088]
  CD36 (108534867): platelet glycoprotein 4 [K06259]
  SCD (108535126): acyl-CoA desaturase isoform X1 [K00507; EC 1.14.19.1]
  PFKFB2 (108535132): 6-phosphofructo-2-kinase/fructose-2, 6-bisphosphatase 2 isoform X1 [K19029; EC 2.7.1.105, 3.1.3.46]
  CREB5 (108535460): cyclic AMP-responsive element-binding protein 5 isoform X1 [K09047]
  PIK3R3 (108535636): phosphatidylinositol 3-kinase regulatory subunit gamma isoform X1 [K02649]
  AKT1S1 (108535813): proline-rich AKT1 substrate 1 isoform X1 [K16184]
  CPT1C (108535821): carnitine O-palmitoyltransferase 1, brain isoform isoform X1 [K19524; EC 2.3.1.21]
  STRADA (108536278): STE20-related kinase adapter protein alpha isoform X1 [K08271]
  PPP2R1B (108536465): serine/threonine-protein phosphatase 2A 65 kDa regulatory subunit A beta isoform isoform X1 [K03456]
  TBC1D1 (108536745): TBC1 domain family member 1 isoform X1 [K18341]
  RAB14 (108537090): ras-related protein Rab-14 [K07881]
  ADRA1A (108537638): alpha-1A adrenergic receptor isoform X1 [K04135]
  PPP2R2A (108537733): serine/threonine-protein phosphatase 2A 55 kDa regulatory subunit B alpha isoform [K04354]
  CPT1A (108538087): carnitine O-palmitoyltransferase 1, liver isoform [K08765; EC 2.3.1.21]
  CAB39 (108538327): calcium-binding protein 39 [K08272]
  PPP2R3B (108538576): LOW QUALITY PROTEIN: serine/threonine-protein phosphatase 2A regulatory subunit B'' subunit beta-like [K11583]
  IGF1R (108538668): insulin-like growth factor 1 receptor isoform X1 [K05087; EC 2.7.10.1]
  CCND1 (108538745): G1/S-specific cyclin-D1 [K04503]
  IRS1 (108538753): insulin receptor substrate 1 [K16172]
  PPP2R2C (108538800): protein phosphatase 2, regulatory subunit B, gamma [K04354]
  AKT2 (108539069): RAC-beta serine/threonine-protein kinase isoform X1 [K04456; EC 2.7.11.1]
  INS (108539226): insulin isoform X1 [K04526]
  PIK3CD (108539355): phosphatidylinositol 4,5-bisphosphate 3-kinase catalytic subunit delta isoform isoform X1 [K00922; EC 2.7.1.153]
  MTOR (108539366): serine/threonine-protein kinase mTOR isoform X1 [K07203; EC 2.7.11.1]
  108539398: carnitine O-palmitoyltransferase 1, muscle isoform-like [K19523; EC 2.3.1.21]
  MAP3K7 (108539499): mitogen-activated protein kinase kinase kinase 7 isoform X1 [K04427; EC 2.7.11.25]
  GYS2 (108539726): glycogen [starch] synthase, liver isoform X1 [K00693; EC 2.4.1.11]
  PFKL (108539794): ATP-dependent 6-phosphofructokinase, liver type isoform X1 [K00850; EC 2.7.1.11]
  CREB1 (108540349): cyclic AMP-responsive element-binding protein 1 isoform X1 [K05870]
  PCK2 (108540922): phosphoenolpyruvate carboxykinase [GTP], mitochondrial isoform X1 [K01596; EC 4.1.1.32]
  PIK3R1 (108541175): phosphatidylinositol 3-kinase regulatory subunit alpha isoform X1 [K02649]
  IRS4 (108541574): LOW QUALITY PROTEIN: insulin receptor substrate 4 [K17446]
  PPP2R5C (108542326): LOW QUALITY PROTEIN: serine/threonine-protein phosphatase 2A 56 kDa regulatory subunit gamma isoform [K11584]
  108542555: ELAV-like protein 1 [K13088]
  CREB3L2 (108542557): cyclic AMP-responsive element-binding protein 3-like protein 2 [K09048]
  PPP2R5B (108543026): serine/threonine-protein phosphatase 2A 56 kDa regulatory subunit beta isoform [K11584]
  IGF1 (108543134): insulin-like growth factor I isoform X1 [K05459]
  RAB2A (108543157): ras-related protein Rab-2A [K07877]
  RAB8A (108543281): ras-related protein Rab-8A [K07901]
  PPP2R2D (108543389): serine/threonine-protein phosphatase 2A 55 kDa regulatory subunit B delta isoform isoform X1 [K04354]
  PFKFB1 (108543707): 6-phosphofructo-2-kinase/fructose-2, 6-bisphosphatase 1 [K19028; EC 2.7.1.105, 3.1.3.46]
  PRKAG1 (108543920): 5'-AMP-activated protein kinase subunit gamma-1 isoform X1 [K07200]
  PPP2R5E (108544296): serine/threonine-protein phosphatase 2A 56 kDa regulatory subunit epsilon isoform isoform X1 [K11584]
  SREBF1 (108544463): sterol regulatory element-binding protein 1 [K07197]
  PIK3CB (108544591): LOW QUALITY PROTEIN: phosphatidylinositol 4,5-bisphosphate 3-kinase catalytic subunit beta isoform [K00922; EC 2.7.1.153]
  PRKAA1 (108544746): 5'-AMP-activated protein kinase catalytic subunit alpha-1 isoform X1 [K07198; EC 2.7.11.31]
  LEP (108544847): leptin [K05424]
  ADIPOR1 (108545073): adiponectin receptor protein 1 [K07297]

[Compounds on the reference map, across all species]
NAD+; ADP; AMP; Pyruvate; Acetyl-CoA; D-Glucose; Acyl-CoA; Calcium cation; Malonyl-CoA; D-Fructose 6-phosphate; Fatty acid; D-Fructose 1,6-bisphosphate; Quercetin; beta-D-Fructose 2,6-bisphosphate; alpha-D-Glucose 6-phosphate; Cl-; Berberine; beta-D-Glucose 6-phosphate; 1-(5'-Phosphoribosyl)-5-amino-4-imidazolecarboxamide; Phosphatidylinositol-3,4,5-trisphosphate; Metformin; Epigallocatechin gallate

The pathway described above: AMPK signaling pathway - Rhinopithecus bieti (black snub-nosed monkey)
KEGG pathway rbb04152
Class: Environmental Information Processing > Signal transduction

AMP-activated protein kinase (AMPK) is a serine threonine kinase that is highly conserved through evolution. AMPK system acts as a sensor of cellular energy status. It is activated by increases in the cellular AMP:ATP ratio caused by metabolic stresses that either interfere with ATP production (eg, deprivation for glucose or oxygen) or that accelerate ATP consumption (eg, muscle contraction). Several upstream kinases, including liver kinase B1 (LKB1), calcium/calmodulin kinase kinase-beta (CaMKK beta), and TGF-beta-activated kinase-1 (TAK-1), can activate AMPK by phosphorylating a threonine residue on its catalytic alpha-subunit. Once activated, AMPK leads to a concomitant inhibition of energy-consuming biosynthetic pathways, such as protein, fatty acid and glycogen synthesis, and activation of ATP-producing catabolic pathways, such as fatty acid oxidation and glycolysis.

[Related pathways]
  Glycolysis / Gluconeogenesis; Fatty acid biosynthesis; Starch and sucrose metabolism; Biosynthesis of unsaturated fatty acids; Cell cycle; Autophagy - animal; mTOR signaling pathway; PI3K-Akt signaling pathway; Insulin signaling pathway; Adipocytokine signaling pathway
